One subsystem of EMBL GEMs Xanthomarina gelatinilytica AK20, a genome-scale metabolic model of Xanthomarina gelatinilytica AK20: 115 reactions and 37 genes.
The model file names no subsystems; reactions are grouped by the subsystem or pathway that their identifiers have in BiGG, VMH, KEGG or MetaCyc, so a group may be only a fragment of its pathway.

- Acetoacetyl-ACP + H+ + NADPH ⇌ (3R)-3-Hydroxyacyl-[acyl-carrier protein] + NADP+ in the cytosol. 3-oxoacyl-[acyl-carrier-protein] reductase (n-C4:0) (EC 1.1.1.100), encoded by fabG [WP_007649246_1] or D778_RS08425 [WP_007649662_1] or D778_RS09640 [WP_007650114_1] or D778_RS10735 [WP_007650540_1].
- (3R)-3-Hydroxyacyl-[acyl-carrier protein] → But-2-enoyl-[acyl-carrier protein] + H2O in the cytosol. 3-hydroxyacyl-[acyl-carrier-protein] dehydratase (n-C4:0) (EC 4.2.1.58), no gene assigned.
- But-2-enoyl-[acyl-carrier protein] + H+ + NADH → Butyryl-ACP (n-C4:0ACP) + NAD+ in the cytosol. Enoyl-[acyl-carrier-protein] reductase (NADH) (n-C4:0) (EC 2.3.1.-), encoded by D778_RS11625 [WP_007650895_1] or D778_RS05600 [WP_040491588_1].
- Butyryl-ACP (n-C4:0ACP) + H+ + Malonyl-[acyl-carrier protein] → 3-Oxohexanoyl-[acyl-carrier protein] + Acyl carrier protein + CO2 in the cytosol. 3-oxoacyl-[acyl-carrier-protein] synthase (n-C6:0) (EC 2.3.1.86), encoded by D778_RS01415 [WP_007647007_1] or fabF [WP_007647142_1] or D778_RS01850 [WP_007647174_1] or D778_RS02820 [WP_040491281_1] or D778_RS02900 [WP_040491284_1].
- 3-Oxohexanoyl-[acyl-carrier protein] + H+ + NADPH ⇌ (R)-3-Hydroxyhexanoyl-[acyl-carrier protein] + NADP+ in the cytosol. 3-oxoacyl-[acyl-carrier-protein] reductase (n-C6:0) (EC 2.3.1.86), encoded by fabG [WP_007649246_1] or D778_RS08425 [WP_007649662_1] or D778_RS09640 [WP_007650114_1] or D778_RS10735 [WP_007650540_1].
- (R)-3-Hydroxyhexanoyl-[acyl-carrier protein] → H2O + Trans-Hex-2-enoyl-[acyl-carrier protein] in the cytosol. 3-hydroxyacyl-[acyl-carrier-protein] dehydratase (n-C6:0) (EC 4.2.1.59), no gene assigned.
- H+ + NADH + Trans-Hex-2-enoyl-[acyl-carrier protein] → Hexanoyl-ACP (n-C6:0ACP) + NAD+ in the cytosol. Enoyl-[acyl-carrier-protein] reductase (NADH) (n-C6:0) (EC 2.3.1.-), encoded by D778_RS11625 [WP_007650895_1] or D778_RS05600 [WP_040491588_1].
- H+ + Hexanoyl-ACP (n-C6:0ACP) + Malonyl-[acyl-carrier protein] → 3-Oxooctanoyl-[acyl-carrier protein] + Acyl carrier protein + CO2 in the cytosol. 3-oxoacyl-[acyl-carrier-protein] synthase (n-C8:0) (EC 2.3.1.86), encoded by D778_RS01415 [WP_007647007_1] or fabF [WP_007647142_1] or D778_RS01850 [WP_007647174_1] or D778_RS02820 [WP_040491281_1] or D778_RS02900 [WP_040491284_1].
- 3-Oxooctanoyl-[acyl-carrier protein] + H+ + NADPH ⇌ (R)-3-Hydroxyoctanoyl-[acyl-carrier protein] + NADP+ in the cytosol. 3-oxoacyl-[acyl-carrier-protein] reductase (n-C8:0) (EC 2.3.1.86), encoded by fabG [WP_007649246_1] or D778_RS08425 [WP_007649662_1] or D778_RS09640 [WP_007650114_1] or D778_RS10735 [WP_007650540_1].
- (R)-3-Hydroxyoctanoyl-[acyl-carrier protein] → H2O + Trans-Oct-2-enoyl-[acyl-carrier protein] in the cytosol. 3-hydroxyacyl-[acyl-carrier-protein] dehydratase (n-C8:0) (EC 4.2.1.59), no gene assigned.
- H+ + NADH + Trans-Oct-2-enoyl-[acyl-carrier protein] → NAD+ + Octanoyl-ACP (n-C8:0ACP) in the cytosol. Enoyl-[acyl-carrier-protein] reductase (NADH) (n-C8:0) (EC 2.3.1.-), encoded by D778_RS11625 [WP_007650895_1] or D778_RS05600 [WP_040491588_1].
- H+ + Malonyl-[acyl-carrier protein] + Octanoyl-ACP (n-C8:0ACP) → 3-Oxodecanoyl-[acyl-carrier protein] + Acyl carrier protein + CO2 in the cytosol. 3-oxoacyl-[acyl-carrier-protein] synthase (n-C10:0) (EC 2.3.1.86), encoded by D778_RS01415 [WP_007647007_1] or fabF [WP_007647142_1] or D778_RS01850 [WP_007647174_1] or D778_RS02820 [WP_040491281_1] or D778_RS02900 [WP_040491284_1].
- 3-Oxodecanoyl-[acyl-carrier protein] + H+ + NADPH ⇌ (R)-3-Hydroxydecanoyl-[acyl-carrier protein] + NADP+ in the cytosol. 3-oxoacyl-[acyl-carrier-protein] reductase (n-C10:0) (EC 2.3.1.86), encoded by fabG [WP_007649246_1] or D778_RS08425 [WP_007649662_1] or D778_RS09640 [WP_007650114_1] or D778_RS10735 [WP_007650540_1].
- (R)-3-Hydroxydecanoyl-[acyl-carrier protein] → H2O + Trans-Dec-2-enoyl-[acyl-carrier protein] in the cytosol. 3-hydroxyacyl-[acyl-carrier-protein] dehydratase (n-C10:0) (EC 4.2.1.59), no gene assigned.
- H+ + NADH + Trans-Dec-2-enoyl-[acyl-carrier protein] → Decanoyl-ACP (n-C10:0ACP) + NAD+ in the cytosol. Enoyl-[acyl-carrier-protein] reductase (NADH) (n-C10:0) (EC 2.3.1.-), encoded by D778_RS11625 [WP_007650895_1] or D778_RS05600 [WP_040491588_1].
- Decanoyl-ACP (n-C10:0ACP) + H+ + Malonyl-[acyl-carrier protein] → 3-Oxododecanoyl-[acyl-carrier protein] + Acyl carrier protein + CO2 in the cytosol. 3-oxoacyl-[acyl-carrier-protein] synthase (n-C12:0) (EC 2.3.1.86), encoded by D778_RS01415 [WP_007647007_1] or fabF [WP_007647142_1] or D778_RS01850 [WP_007647174_1] or D778_RS02820 [WP_040491281_1] or D778_RS02900 [WP_040491284_1].
- 3-Oxododecanoyl-[acyl-carrier protein] + H+ + NADPH ⇌ (R)-3-Hydroxydodecanoyl-[acyl-carrier protein] + NADP+ in the cytosol. 3-oxoacyl-[acyl-carrier-protein] reductase (n-C12:0) (EC 2.3.1.86), encoded by fabG [WP_007649246_1] or D778_RS08425 [WP_007649662_1] or D778_RS09640 [WP_007650114_1] or D778_RS10735 [WP_007650540_1].
- (R)-3-Hydroxydodecanoyl-[acyl-carrier protein] → H2O + Trans-Dodec-2-enoyl-[acyl-carrier protein] in the cytosol. 3-hydroxyacyl-[acyl-carrier-protein] dehydratase (n-C12:0) (EC 4.2.1.59), no gene assigned.
- H+ + NADH + Trans-Dodec-2-enoyl-[acyl-carrier protein] → Dodecanoyl-ACP (n-C12:0ACP) + NAD+ in the cytosol. Enoyl-[acyl-carrier-protein] reductase (NADH) (n-C12:0) (EC 2.3.1.-), encoded by D778_RS11625 [WP_007650895_1] or D778_RS05600 [WP_040491588_1].
- Dodecanoyl-ACP (n-C12:0ACP) + H+ + Malonyl-[acyl-carrier protein] → 3-Oxotetradecanoyl-[acyl-carrier protein] + Acyl carrier protein + CO2 in the cytosol. 3-oxoacyl-[acyl-carrier-protein] synthase (n-C14:0) (EC 2.3.1.86), encoded by D778_RS01415 [WP_007647007_1] or fabF [WP_007647142_1] or D778_RS01850 [WP_007647174_1] or D778_RS02820 [WP_040491281_1] or D778_RS02900 [WP_040491284_1].
- 3-Oxotetradecanoyl-[acyl-carrier protein] + H+ + NADPH ⇌ (R)-3-Hydroxytetradecanoyl-[acyl-carrier protein] + NADP+ in the cytosol. 3-oxoacyl-[acyl-carrier-protein] reductase (n-C14:0) (EC 2.3.1.86), encoded by fabG [WP_007649246_1] or D778_RS08425 [WP_007649662_1] or D778_RS09640 [WP_007650114_1] or D778_RS10735 [WP_007650540_1].
- (R)-3-Hydroxytetradecanoyl-[acyl-carrier protein] → H2O + Trans-Tetradec-2-enoyl-[acyl-carrier protein] in the cytosol. 3-hydroxyacyl-[acyl-carrier-protein] dehydratase (n-C14:0) (EC 4.2.1.59), no gene assigned.
- H+ + NADH + Trans-Tetradec-2-enoyl-[acyl-carrier protein] → Myristoyl-ACP (n-C14:0ACP) + NAD+ in the cytosol. Enoyl-[acyl-carrier-protein] reductase (NADH) (n-C14:0) (EC 2.3.1.-), encoded by D778_RS11625 [WP_007650895_1] or D778_RS05600 [WP_040491588_1].
- H+ + Malonyl-[acyl-carrier protein] + Myristoyl-ACP (n-C14:0ACP) → 3-Oxohexadecanoyl-[acyl-carrier protein] + Acyl carrier protein + CO2 in the cytosol. 3-oxoacyl-[acyl-carrier-protein] synthase (n-C16:0) (EC 2.3.1.86), encoded by D778_RS01415 [WP_007647007_1] or fabF [WP_007647142_1] or D778_RS01850 [WP_007647174_1] or D778_RS02820 [WP_040491281_1] or D778_RS02900 [WP_040491284_1].
- 3-Oxohexadecanoyl-[acyl-carrier protein] + H+ + NADPH ⇌ R-3-hydroxypalmitoyl-[acyl-carrier protein] + NADP+ in the cytosol. 3-oxoacyl-[acyl-carrier-protein] reductase (n-C16:0) (EC 2.3.1.86), encoded by fabG [WP_007649246_1] or D778_RS08425 [WP_007649662_1] or D778_RS09640 [WP_007650114_1] or D778_RS10735 [WP_007650540_1].
- R-3-hydroxypalmitoyl-[acyl-carrier protein] → H2O + Trans-Hexadec-2-enoyl-[acyl-carrier protein] in the cytosol. 3-hydroxyacyl-[acyl-carrier-protein] dehydratase (n-C16:0) (EC 4.2.1.59), no gene assigned.
- H+ + NADH + Trans-Hexadec-2-enoyl-[acyl-carrier protein] → NAD+ + Palmitoyl-ACP (n-C16:0ACP) in the cytosol. Enoyl-[acyl-carrier-protein] reductase (NADH) (n-C16:0) (EC 1.3.1.9), encoded by D778_RS11625 [WP_007650895_1] or D778_RS05600 [WP_040491588_1].
- H+ + Malonyl-[acyl-carrier protein] + Palmitoyl-ACP (n-C16:0ACP) → 3-Oxooctadecanoyl-[acyl-carrier protein] + Acyl carrier protein + CO2 in the cytosol. 3-oxoacyl-[acyl-carrier-protein] synthase (n-C18:0) (EC 2.3.1.41), encoded by D778_RS01415 [WP_007647007_1] or fabF [WP_007647142_1] or D778_RS01850 [WP_007647174_1] or D778_RS02820 [WP_040491281_1] or D778_RS02900 [WP_040491284_1].
- 3-Oxooctadecanoyl-[acyl-carrier protein] + H+ + NADPH ⇌ (R)-3-Hydroxyoctadecanoyl-[acyl-carrier protein] + NADP+ in the cytosol. 3-oxoacyl-[acyl-carrier-protein] reductase (n-C18:0) (EC 1.1.1.100), encoded by fabG [WP_007649246_1] or D778_RS08425 [WP_007649662_1] or D778_RS09640 [WP_007650114_1] or D778_RS10735 [WP_007650540_1].
- (R)-3-Hydroxyoctadecanoyl-[acyl-carrier protein] → H2O + Trans-octadec-2-enoyl-[acyl-carrier protein] in the cytosol. 3-hydroxyacyl-[acyl-carrier-protein] dehydratase (n-C18:0) (EC 4.2.1.61), no gene assigned.
- H+ + NADH + Trans-octadec-2-enoyl-[acyl-carrier protein] → NAD+ + Octadecanoyl-ACP (n-C18:0ACP) in the cytosol. Enoyl-[acyl-carrier-protein] reductase (NADH) (n-C18:0) (EC 1.3.1.9), encoded by D778_RS11625 [WP_007650895_1] or D778_RS05600 [WP_040491588_1].
- H+ + NADPH + Trans-octadec-2-enoyl-[acyl-carrier protein] → NADP+ + Octadecanoyl-ACP (n-C18:0ACP) in the cytosol. Enoyl-[acyl-carrier-protein] reductase (NADPH) (n-C18:0) (EC 1.3.1.10), encoded by D778_RS11625 [WP_007650895_1].
- Acyl carrier protein + ATP + Tetradecenoate (n-C14:1) → AMP + Diphosphate + Cis-tetradec-7-enoyl-[acyl-carrier protein] (n-C14:1) in the cytosol. Acyl-[acyl-carrier-protein] synthetase  (n-C14:1) (EC 6.2.1.20), no gene assigned.
- H+ + Malonyl-[acyl-carrier protein] + Cis-tetradec-7-enoyl-[acyl-carrier protein] (n-C14:1) → 3-oxo-cis-palm-9-eoyl-[acyl-carrier protein] + Acyl carrier protein + CO2 in the cytosol. 3-oxoacyl-[acyl-carrier-protein] synthase (n-C16:1) (EC 2.3.1.41), encoded by D778_RS01415 [WP_007647007_1] or fabF [WP_007647142_1] or D778_RS01850 [WP_007647174_1] or D778_RS02820 [WP_040491281_1] or D778_RS02900 [WP_040491284_1].
- 3-oxo-cis-palm-9-eoyl-[acyl-carrier protein] + H+ + NADPH → (R)-3-hydroxy-cis-palm-9-eoyl-[acyl-carrier protein] + NADP+ in the cytosol. 3-oxoacyl-[acyl-carrier-protein] reductase (n-C16:1) (EC 1.1.1.100), encoded by fabG [WP_007649246_1] or D778_RS08425 [WP_007649662_1] or D778_RS09640 [WP_007650114_1] or D778_RS10735 [WP_007650540_1].
- (R)-3-hydroxy-cis-palm-9-eoyl-[acyl-carrier protein] → H2O + Trans-3-cis-9-palmitoleoyl-[acyl-carrier protein] in the cytosol. 3-hydroxyacyl-[acyl-carrier-protein] dehydratase (n-C16:1) (EC 4.2.1.61), no gene assigned.
- H+ + NADH + Trans-3-cis-9-palmitoleoyl-[acyl-carrier protein] → Cis-hexadec-9-enoyl-[acyl-carrier protein] (n-C16:1) + NAD+ in the cytosol. Enoyl-[acyl-carrier-protein] reductase (NADH) (n-C16:1) (EC 1.3.1.9), encoded by D778_RS11625 [WP_007650895_1] or D778_RS05600 [WP_040491588_1].
- H+ + Cis-hexadec-9-enoyl-[acyl-carrier protein] (n-C16:1) + Malonyl-[acyl-carrier protein] → 3-oxo-cis-vacc-11-enoyl-[acyl-carrier protein] + Acyl carrier protein + CO2 in the cytosol. 3-oxoacyl-[acyl-carrier-protein] synthase (n-C18:1) (EC 2.3.1.179), encoded by fabF [WP_007647142_1] or D778_RS01850 [WP_007647174_1] or D778_RS02820 [WP_040491281_1] or D778_RS02900 [WP_040491284_1].
- 3-oxo-cis-vacc-11-enoyl-[acyl-carrier protein] + H+ + NADPH → (R)-3-hydroxy-cis-vacc-11-enoyl-[acyl-carrier protein] + NADP+ in the cytosol. 3-oxoacyl-[acyl-carrier-protein] reductase (n-C18:1) (EC 1.1.1.100), encoded by fabG [WP_007649246_1] or D778_RS08425 [WP_007649662_1] or D778_RS09640 [WP_007650114_1] or D778_RS10735 [WP_007650540_1].
- (R)-3-hydroxy-cis-vacc-11-enoyl-[acyl-carrier protein] → H2O + Trans-3-cis-11-vacceoyl-[acyl-carrier protein] in the cytosol. 3-hydroxyacyl-[acyl-carrier-protein] dehydratase (n-C18:1) (EC 4.2.1.61), no gene assigned.
- H+ + NADH + Trans-3-cis-11-vacceoyl-[acyl-carrier protein] → NAD+ + Cis-octadec-11-enoyl-[acyl-carrier protein] (n-C18:1) in the cytosol. Enoyl-[acyl-carrier-protein] reductase (NADH) (n-C18:1) (EC 1.3.1.9), encoded by D778_RS11625 [WP_007650895_1] or D778_RS05600 [WP_040491588_1].
- H+ + NADPH + Trans-3-cis-11-vacceoyl-[acyl-carrier protein] → NADP+ + Cis-octadec-11-enoyl-[acyl-carrier protein] (n-C18:1) in the cytosol. Enoyl-[acyl-carrier-protein] reductase (NADPH) (n-C18:1) (EC 1.3.1.10), encoded by D778_RS11625 [WP_007650895_1].
- Acyl carrier protein + ATP + Dodecanoate (n-C12:0) → AMP + Dodecanoyl-ACP (n-C12:0ACP) + Diphosphate in the cytosol. Acyl-[acyl-carrier-protein] synthetase  (n-C12:0) (EC 6.2.1.), no gene assigned.
- Dodecanoyl-ACP (n-C12:0ACP) + H2O → Acyl carrier protein + Dodecanoate (n-C12:0) + H+ in the cytosol. Fatty-acyl-ACP hydrolase (EC 3.1.2.21), encoded by D778_RS11380 [WP_007650796_1].
- Acyl carrier protein + ATP + Decanoate (n-C10:0) → AMP + Decanoyl-ACP (n-C10:0ACP) + Diphosphate in the cytosol. Acyl-[acyl-carrier-protein] synthetase  (n-C10:0) (EC 6.2.1.20), no gene assigned.
- Decanoyl-ACP (n-C10:0ACP) + H2O → Acyl carrier protein + Decanoate (n-C10:0) + H+ in the cytosol. Fatty-acyl-ACP hydrolase (EC 3.1.2.21), encoded by D778_RS11380 [WP_007650796_1].
- H2O + Cis-hexadec-9-enoyl-[acyl-carrier protein] (n-C16:1) → Acyl carrier protein + H+ + Hexadecenoate (n-C16:1) in the cytosol. Fatty-acyl-ACP hydrolase (EC 3.1.2.14), encoded by D778_RS11380 [WP_007650796_1].
- H+ + NADPH + Trans-3-cis-9-palmitoleoyl-[acyl-carrier protein] → Cis-hexadec-9-enoyl-[acyl-carrier protein] (n-C16:1) + NADP+ in the cytosol. Enoyl-[acyl-carrier-protein] reductase (NADPH) (n-C16:1) (EC 1.3.1.10), encoded by D778_RS11625 [WP_007650895_1].
- H2O + Cis-tetradec-7-enoyl-[acyl-carrier protein] (n-C14:1) → Acyl carrier protein + H+ + Tetradecenoate (n-C14:1) in the cytosol. Fatty-acyl-ACP hydrolase (EC 3.1.2.14), encoded by D778_RS11380 [WP_007650796_1].
- H2O + Palmitoyl-ACP (n-C16:0ACP) → Acyl carrier protein + H+ + Hexadecanoate (n-C16:0) in the cytosol. Fatty-acyl-ACP hydrolase (EC 3.1.2.14), encoded by D778_RS11380 [WP_007650796_1].
- H+ + NADPH + Trans-Hexadec-2-enoyl-[acyl-carrier protein] → NADP+ + Palmitoyl-ACP (n-C16:0ACP) in the cytosol. Enoyl-[acyl-carrier-protein] reductase (NADPH) (n-C16:0) (EC 1.3.1.10), encoded by D778_RS11625 [WP_007650895_1].
- H2O + Myristoyl-ACP (n-C14:0ACP) → Acyl carrier protein + H+ + Tetradecanoate (n-C14:0) in the cytosol. Fatty-acyl-ACP hydrolase (EC 3.1.2.14), encoded by D778_RS11380 [WP_007650796_1].
- H+ + NADPH + Trans-Tetradec-2-enoyl-[acyl-carrier protein] → Myristoyl-ACP (n-C14:0ACP) + NADP+ in the cytosol. Enoyl-[acyl-carrier-protein] reductase (NADPH) (n-C14:0) (EC 2.3.1.86), encoded by D778_RS11625 [WP_007650895_1].
- H+ + NADPH + Trans-Dodec-2-enoyl-[acyl-carrier protein] → Dodecanoyl-ACP (n-C12:0ACP) + NADP+ in the cytosol. Enoyl-[acyl-carrier-protein] reductase (NADPH) (n-C12:0) (EC 2.3.1.86), encoded by D778_RS11625 [WP_007650895_1].
- H+ + NADPH + Trans-Dec-2-enoyl-[acyl-carrier protein] → Decanoyl-ACP (n-C10:0ACP) + NADP+ in the cytosol. Enoyl-[acyl-carrier-protein] reductase (NADPH) (n-C10:0) (EC 2.3.1.86), encoded by D778_RS11625 [WP_007650895_1].
- Trans-Dec-2-enoyl-[acyl-carrier protein] ⇌ Cis-dec-3-enoyl-[acyl-carrier protein] (n-C10:1) in the cytosol. Trans-2-decenoyl-ACP isomerase, no gene assigned.
- Cis-dec-3-enoyl-[acyl-carrier protein] (n-C10:1) + H+ + Malonyl-[acyl-carrier protein] → 3-oxo-cis-dodec-5-enoyl-[acyl-carrier protein] + Acyl carrier protein + CO2 in the cytosol. 3-oxoacyl-[acyl-carrier-protein] synthase (n-C12:1) (EC 2.3.1.41), encoded by D778_RS01415 [WP_007647007_1] or fabF [WP_007647142_1] or D778_RS01850 [WP_007647174_1] or D778_RS02820 [WP_040491281_1] or D778_RS02900 [WP_040491284_1].
- 3-oxo-cis-dodec-5-enoyl-[acyl-carrier protein] + H+ + NADPH → (R)-3-hydroxy-cis-dodec-5-enoyl-[acyl-carrier protein] + NADP+ in the cytosol. 3-oxoacyl-[acyl-carrier-protein] reductase (n-C12:1) (EC 1.1.1.100), encoded by fabG [WP_007649246_1] or D778_RS08425 [WP_007649662_1] or D778_RS09640 [WP_007650114_1] or D778_RS10735 [WP_007650540_1].
- (R)-3-hydroxy-cis-dodec-5-enoyl-[acyl-carrier protein] → H2O + Trans-3-cis-5-dodecenoyl-[acyl-carrier protein] in the cytosol. 3-hydroxyacyl-[acyl-carrier-protein] dehydratase (n-C12:1) (EC 4.2.1.61), no gene assigned.
- H+ + NADH + Trans-3-cis-5-dodecenoyl-[acyl-carrier protein] → Cis-dodec-5-enoyl-[acyl-carrier protein] (n-C12:1) + NAD+ in the cytosol. Enoyl-[acyl-carrier-protein] reductase (NADH) (n-C12:1) (EC 1.3.1.9), encoded by D778_RS11625 [WP_007650895_1] or D778_RS05600 [WP_040491588_1].
- Cis-dodec-5-enoyl-[acyl-carrier protein] (n-C12:1) + H+ + Malonyl-[acyl-carrier protein] → 3-oxo-cis-myristol-7-eoyl-[acyl-carrier protein] + Acyl carrier protein + CO2 in the cytosol. 3-oxoacyl-[acyl-carrier-protein] synthase (n-C14:1) (EC 2.3.1.41), encoded by D778_RS01415 [WP_007647007_1] or fabF [WP_007647142_1] or D778_RS01850 [WP_007647174_1] or D778_RS02820 [WP_040491281_1] or D778_RS02900 [WP_040491284_1].
- 3-oxo-cis-myristol-7-eoyl-[acyl-carrier protein] + H+ + NADPH → (R)-3-hydroxy-cis-myristol-7-eoyl-[acyl-carrier protein] + NADP+ in the cytosol. 3-oxoacyl-[acyl-carrier-protein] reductase (n-C14:1) (EC 1.1.1.100), encoded by fabG [WP_007649246_1] or D778_RS08425 [WP_007649662_1] or D778_RS09640 [WP_007650114_1] or D778_RS10735 [WP_007650540_1].
- (R)-3-hydroxy-cis-myristol-7-eoyl-[acyl-carrier protein] → H2O + Trans-3-cis-7-myristoleoyl-[acyl-carrier protein] in the cytosol. 3-hydroxyacyl-[acyl-carrier-protein] dehydratase (n-C14:1) (EC 4.2.1.61), no gene assigned.
- H+ + NADH + Trans-3-cis-7-myristoleoyl-[acyl-carrier protein] → NAD+ + Cis-tetradec-7-enoyl-[acyl-carrier protein] (n-C14:1) in the cytosol. Enoyl-[acyl-carrier-protein] reductase (NADH) (n-C14:1) (EC 1.3.1.9), encoded by D778_RS11625 [WP_007650895_1] or D778_RS05600 [WP_040491588_1].
- H+ + NADPH + Trans-3-cis-7-myristoleoyl-[acyl-carrier protein] → NADP+ + Cis-tetradec-7-enoyl-[acyl-carrier protein] (n-C14:1) in the cytosol. Enoyl-[acyl-carrier-protein] reductase (NADPH) (n-C14:1) (EC 1.3.1.10), encoded by D778_RS11625 [WP_007650895_1].
- H+ + NADPH + Trans-3-cis-5-dodecenoyl-[acyl-carrier protein] → Cis-dodec-5-enoyl-[acyl-carrier protein] (n-C12:1) + NADP+ in the cytosol. Enoyl-[acyl-carrier-protein] reductase (NADPH) (n-C12:1) (EC 1.3.1.10), encoded by D778_RS11625 [WP_007650895_1].
- H2O + Octanoyl-ACP (n-C8:0ACP) → Acyl carrier protein + H+ + Octanoate (n-C8:0) in the cytosol. Fatty-acyl-ACP hydrolase (EC 3.1.2.21), encoded by D778_RS11380 [WP_007650796_1].
- H+ + NADPH + Trans-Oct-2-enoyl-[acyl-carrier protein] → NADP+ + Octanoyl-ACP (n-C8:0ACP) in the cytosol. Enoyl-[acyl-carrier-protein] reductase (NADPH) (n-C8:0) (EC 2.3.1.86), encoded by D778_RS11625 [WP_007650895_1].
- H+ + NADPH + Trans-Hex-2-enoyl-[acyl-carrier protein] → Hexanoyl-ACP (n-C6:0ACP) + NADP+ in the cytosol. Enoyl-[acyl-carrier-protein] reductase (NADPH) (n-C6:0) (EC 2.3.1.86), encoded by D778_RS11625 [WP_007650895_1].
- But-2-enoyl-[acyl-carrier protein] + H+ + NADPH → Butyryl-ACP (n-C4:0ACP) + NADP+ in the cytosol. Enoyl-[acyl-carrier-protein] reductase (NADPH) (n-C4:0) (EC 2.3.1.86), encoded by D778_RS11625 [WP_007650895_1].
- 2 D-Alanine + ATP ⇌ ADP + D-Alanyl-D-alanine + H+ + Phosphate in the cytosol. D-alanine-D-alanine ligase (reversible) (EC 6.3.2.4), encoded by D778_RS05380 [WP_007648476_1].
- D-Alanyl-D-alanine + ATP + UDP-N-acetylmuramoyl-L-alanyl-D-gamma-glutamyl-meso-2,6-diaminopimelate → ADP + H+ + Phosphate + UDP-N-acetylmuramoyl-L-alanyl-D-glutamyl-meso-2,6-diaminopimeloyl-D-alanyl-D-alanine in the cytosol. UDP-N-acetylmuramoyl-L-alanyl-D-glutamyl-meso-2,6-diaminopimeloyl-D-alanyl-D-alanine synthetase (EC 6.3.2.10), encoded by D778_RS08465 [WP_007649675_1].
- Undecaprenyl phosphate + UDP-N-acetylmuramoyl-L-alanyl-D-glutamyl-meso-2,6-diaminopimeloyl-D-alanyl-D-alanine → Undecaprenyl-diphospho-N-acetylmuramoyl-L-alanyl-D-glutamyl-meso-2,6-diaminopimeloyl-D-alanyl-D-alanine + UMP in the cytosol. Phospho-N-acetylmuramoyl-pentapeptide-transferase (meso-2,6-diaminopimelate) (EC 2.7.8.13), encoded by mraY [WP_007648304_1].
- UDP-N-acetyl-D-glucosamine + Undecaprenyl-diphospho-N-acetylmuramoyl-L-alanyl-D-glutamyl-meso-2,6-diaminopimeloyl-D-alanyl-D-alanine → H+ + Undecaprenyl-diphospho-N-acetylmuramoyl-(N-acetylglucosamine)-L-ala-D-glu-meso-2,6-diaminopimeloyl-D-ala-D-ala + UDP in the cytosol. UDP-N-acetylglucosamine-N-acetylmuramyl-(pentapeptide)pyrophosphoryl-undecaprenol N-acetylglucosamine transferase (EC 2.4.1.227), encoded by murG [WP_040491532_1].
- Ethanolamine → Acetaldehyde + Ammonium in the cytosol. Ethanolamine ammonia-lyase (EC 4.3.1.7), no gene assigned.
- Decanoyl-CoA (n-C10:0CoA) + H2O → CoA + Decanoate (n-C10:0) + H+ in the cytosol. Fatty-acid-CoA thioesterase (decanoate) (EC 3.1.2.2), encoded by D778_RS06655 [WP_007648943_1].
- Dodecanoyl-CoA (n-C12:0CoA) + H2O → CoA + Dodecanoate (n-C12:0) + H+ in the cytosol. Fatty-acid-CoA thioesterase (dodecanoate) (EC 3.1.2.2), encoded by D778_RS06655 [WP_007648943_1].
- H2O + Tetradecanoyl-CoA (n-C14:0CoA) → CoA + H+ + Tetradecanoate (n-C14:0) in the cytosol. Fatty-acid-CoA thioesterase (tetradecanoate) (EC 3.1.2.2), encoded by D778_RS02440 [WP_007647372_1] or D778_RS06655 [WP_007648943_1].
- H2O + Palmitoyl-CoA (n-C16:0CoA) → CoA + H+ + Hexadecanoate (n-C16:0) in the cytosol. Fatty-acid-CoA thioesterase (hexadecanoate) (EC 3.1.2.22), encoded by D778_RS02440 [WP_007647372_1] or D778_RS06655 [WP_007648943_1].
- H2O + Stearoyl-CoA (n-C18:0CoA) → CoA + H+ + Octadecanoate (n-C18:0) in the cytosol. Fatty-acid-CoA thioesterase (octadecanoate) (EC 3.1.2.2), encoded by D778_RS06655 [WP_007648943_1].
- H2O + Octadecenoyl-CoA (n-C18:1CoA) → CoA + H+ + Octadecenoate (n-C18:1) in the cytosol. Fatty-acid-CoA thioesterase (octadecenoate), encoded by D778_RS06655 [WP_007648943_1].
- H2O + Hexanoyl-CoA (n-C6:0CoA) → CoA + H+ + Hexanoate (n-C6:0) in the cytosol. Fatty-acid-CoA thioesterase (hexanoate), encoded by D778_RS06655 [WP_007648943_1].
- H2O + Octanoyl-CoA (n-C8:0CoA) → CoA + H+ + Octanoate (n-C8:0) in the cytosol. Fatty-acid-CoA thioesterase (octanoate), encoded by D778_RS06655 [WP_007648943_1].
- ATP [cytosol] + CoA [cytosol] + H+ [periplasm] + Tetradecenoate (n-C14:1) [periplasm] → AMP [cytosol] + H+ [cytosol] + Diphosphate [cytosol] + Tetradecenoyl-CoA (n-C14:1CoA) [cytosol]. Fatty-acid-CoA ligase (tetradecenoate transport via vectoral Co-A coupling), no gene assigned.
- H2O + Tetradecenoyl-CoA (n-C14:1CoA) → CoA + H+ + Tetradecenoate (n-C14:1) in the cytosol. Fatty-acid-CoA thioesterase (tetradecenoate), encoded by D778_RS06655 [WP_007648943_1].
- ATP [cytosol] + CoA [cytosol] + H+ [periplasm] + Hexadecenoate (n-C16:1) [periplasm] → AMP [cytosol] + H+ [cytosol] + Hexadecenoyl-CoA (n-C16:1CoA) [cytosol] + Diphosphate [cytosol]. Fatty-acid-CoA ligase (hexadecenoate transport via vectoral Co-A coupling), no gene assigned.
- H2O + Hexadecenoyl-CoA (n-C16:1CoA) → CoA + H+ + Hexadecenoate (n-C16:1) in the cytosol. Fatty-acid-CoA thioesterase (hexadecenoate), encoded by D778_RS02440 [WP_007647372_1] or D778_RS06655 [WP_007648943_1].
- Acetyl-CoA + D-Glucosamine 1-phosphate → N-Acetyl-D-glucosamine 1-phosphate + CoA + H+ in the cytosol. Glucosamine-1-phosphate N-acetyltransferase (EC 2.3.1.157), encoded by D778_RS02410 [WP_040491258_1].
- N-Acetyl-D-glucosamine 1-phosphate + H+ + UTP → Diphosphate + UDP-N-acetyl-D-glucosamine in the cytosol. UDP-N-acetylglucosamine diphosphorylase (EC 2.7.7.23), encoded by D778_RS02410 [WP_040491258_1].
- Phosphoenolpyruvate + UDP-N-acetyl-D-glucosamine → Phosphate + UDP-N-acetyl-3-O-(1-carboxyvinyl)-D-glucosamine in the cytosol. UDP-N-acetylglucosamine 1-carboxyvinyltransferase (EC 2.5.1.7), encoded by murA [WP_007651393_1].
- H+ + NADPH + UDP-N-acetyl-3-O-(1-carboxyvinyl)-D-glucosamine → NADP+ + UDP-N-acetylmuramate in the cytosol. UDP-N-acetylenolpyruvoylglucosamine reductase (EC 1.3.1.98), encoded by murB [WP_007650575_1].
- L-Alanine + ATP + UDP-N-acetylmuramate → ADP + H+ + Phosphate + UDP-N-acetylmuramoyl-L-alanine in the cytosol. UDP-N-acetylmuramoyl-L-alanine synthetase (EC 6.3.2.8), encoded by murC [WP_007648311_1].
- ATP + D-Glutamate + UDP-N-acetylmuramoyl-L-alanine → ADP + H+ + Phosphate + UDP-N-acetylmuramoyl-L-alanyl-D-glutamate in the cytosol. UDP-N-acetylmuramoyl-L-alanyl-D-glutamate synthetase (EC 6.3.2.9), encoded by murD [WP_007648306_1].
- Meso-2,6-Diaminoheptanedioate + ATP + UDP-N-acetylmuramoyl-L-alanyl-D-glutamate → ADP + H+ + Phosphate + UDP-N-acetylmuramoyl-L-alanyl-D-gamma-glutamyl-meso-2,6-diaminopimelate in the cytosol. UDP-N-acetylmuramoyl-L-alanyl-D-glutamyl-meso-2,6-diaminopimelate synthetase (EC 6.3.2.13), encoded by D778_RS04980 [WP_040491528_1].
- CTP + D-Glucose 1-phosphate + H+ ⇌ Diphosphate + CDP-glucose in the cytosol. Alpha-D-glucose cytidylyltransferase (EC 2.7.7.33), no gene assigned.
- CDP-glucose → H2O + CDP-4-dehydro-6-deoxy-D-glucose in the cytosol. CDP glucose 4 6 dehydratase (EC 4.2.1.45), no gene assigned.
- H+ + NADH + CDP-4-dehydro-6-deoxy-D-glucose → H2O + NAD+ + CDP-4-dehydro-3-6-dideoxy-D-glucose in the cytosol. CDP 4 dehydro 6 deoxyglucose reductase, no gene assigned.
- H+ + NADH + CDP-4-dehydro-3-6-dideoxy-D-glucose → NAD+ + CDP-abequose in the cytosol. CDP abequose synthase, no gene assigned.
- CDP-abequose + Undecaprenyl diphosphate galactose-rhamnose-mannose → CDP + H+ + Undecaprenyl diphosphate galactose-rhamnose-mannose-abequose in the cytosol. Abequosyl transferase, no gene assigned.
- Acetyl-CoA + Undecaprenyl diphosphate galactose-rhamnose-mannose-abequose → CoA + Undecaprenyl diphosphate galactose-rhamnose-mannose-abequose-acetyl in the cytosol. O-antigen Acetyl-Transferase, no gene assigned.
- DTTP + D-Glucose 1-phosphate + H+ → DTDPglucose + Diphosphate in the cytosol. Glucose-1-phosphate thymidylyltransferase (EC 2.7.7.24), encoded by rfbA [WP_007647273_1] or WP_007648643.1.
- DTDPglucose → DTDP-4-dehydro-6-deoxy-D-glucose + H2O in the cytosol. DTDPglucose 4,6-dehydratase (EC 4.2.1.46), encoded by rfbB [WP_007647271_1] or D778_RS05845 [WP_007648647_1] or D778_RS06995 [WP_007649113_1].
- DTDP-4-dehydro-6-deoxy-D-glucose → DTDP-4-dehydro-6-deoxy-L-mannose in the cytosol. DTDP-4-dehydrorhamnose 3,5-epimerase (EC 5.1.3.13), encoded by rfbC [WP_007647275_1].
- DTDP-4-dehydro-6-deoxy-L-mannose + H+ + NADPH → DTDP-L-rhamnose + NADP+ in the cytosol. DTDP-4-dehydrorhamnose reductase (EC 1.1.1.133), encoded by rfbD [WP_007647278_1].
- DTDP-L-rhamnose + Undecaprenyl diphosphate galactose → DTDP + H+ + Undecaprenyl diphosphate galactose-rhamnose in the cytosol. Rhamnosyl transferase, no gene assigned.
- GDP-D-mannose + Undecaprenyl diphosphate galactose-rhamnose → GDP + H+ + Undecaprenyl diphosphate galactose-rhamnose-mannose in the cytosol. Mannosyl transferase, no gene assigned.
- D-Glucose 1-phosphate + H+ + UTP → Diphosphate + UDPglucose in the cytosol. UTP-glucose-1-phosphate uridylyltransferase (irreversible) (EC 2.7.7.9), encoded by D778_RS02410 [WP_040491258_1].
- H2O + 2 NAD+ + UDPglucose → 3 H+ + 2 NADH + UDP-D-glucuronate in the cytosol. UDPglucose 6-dehydrogenase (EC 1.1.1.22), encoded by D778_RS02180 [WP_007647283_1] or D778_RS02260 [WP_007647312_1].
- D-Fructose 6-phosphate + L-Glutamine → D-Glucosamine 6-phosphate + L-Glutamate in the cytosol. Glutamine-fructose-6-phosphate transaminase (EC 2.6.1.16), encoded by glmS [WP_007646960_1].
- D-Glucosamine 1-phosphate ⇌ D-Glucosamine 6-phosphate in the cytosol. Phosphoglucosamine mutase (EC 5.4.2.10), no gene assigned.
- D-Glutamate ⇌ L-Glutamate in the cytosol. Glutamate racemase (EC 5.1.1.3), encoded by murI [WP_040491446_1].
- GDP + H+ + D-Mannose 1-phosphate → GDP-D-mannose + Phosphate in the cytosol. Mannose-1-phosphate guanylyltransferase (GDP) (EC 2.7.7.22), encoded by D778_RS00200 [WP_007646494_1].
- H2O + Undecaprenyl diphosphate → H+ + Phosphate + Undecaprenyl phosphate in the cytosol. Undecaprenyl-diphosphatase, encoded by D778_RS00685 [WP_007646707_1].
- 2 H+ + Undecaprenyl phosphate + UDPgalactose → UMP + Undecaprenyl diphosphate galactose in the cytosol. Undecaprenol-phosphate galactosephosphotransferase, no gene assigned.
- H2O + Undecaprenyl diphosphate → H+ + Phosphate + Undecaprenyl phosphate in the extracellular space. Undecaprenyl-diphosphatase (periplasm), encoded by D778_RS00685 [WP_007646707_1].

Genes: fabG, D778_RS08425, D778_RS09640, D778_RS10735, D778_RS01415, fabF, D778_RS01850, D778_RS02820, D778_RS02900, D778_RS05380, D778_RS11625, D778_RS05600, D778_RS11380, D778_RS06655, D778_RS02440, D778_RS02410, rfbA, WP_007648643.1, glmS, murI, D778_RS00200, mraY, rfbC, rfbD, rfbB, D778_RS05845, D778_RS06995, D778_RS04980, murA, murG, murD, murC, murB, D778_RS00685, D778_RS02180, D778_RS02260, D778_RS08465

Subsystem: Cell Envelope Biosynthesis